A KEGG organism pathway
Organism: Ochotona curzoniae (black-lipped pika) (Eukaryotes > Animals > Mammals > Lagomorpha)
Derived from the reference map by orthology, which does not show that the pathway is active here.

Reaction sequence 1
1) Pyruvate + Thiamin diphosphate => 2-(alpha-Hydroxyethyl)thiamine diphosphate. Pyruvate + Thiamin diphosphate <=> 2-(alpha-Hydroxyethyl)thiamine diphosphate + CO2 (R00014, EC 1.2.4.1). Catalysed by pyruvate dehydrogenase E1 component subunit alpha: PDHA2 (121147328), PDHA1 (121167981); pyruvate dehydrogenase E1 component subunit beta: PDHB (121165810).
2) 2-(alpha-Hydroxyethyl)thiamine diphosphate + Enzyme N6-(lipoyl)lysine <=> [Dihydrolipoyllysine-residue acetyltransferase] S-acetyldihydrolipoyllysine + Thiamin diphosphate (R03270, EC 1.2.4.1). Catalysed by pyruvate dehydrogenase E1 component subunit alpha: PDHA2, PDHA1; pyruvate dehydrogenase E1 component subunit beta: PDHB.
3) [Dihydrolipoyllysine-residue acetyltransferase] S-acetyldihydrolipoyllysine <=> Acetyl-CoA + Enzyme N6-(dihydrolipoyl)lysine. Acetyl-CoA + Enzyme N6-(dihydrolipoyl)lysine <=> CoA + [Dihydrolipoyllysine-residue acetyltransferase] S-acetyldihydrolipoyllysine (R02569, EC 2.3.1.12). Catalysed by pyruvate dehydrogenase E2 component (dihydrolipoyllysine-residue acetyltransferase): DLAT (121154112).
* Alternative to steps 1-3: Pyruvate => Acetyl-CoA. Pyruvate + CoA + NAD+ <=> Acetyl-CoA + CO2 + NADH + H+ (R00209, EC 1.2.1.104). Catalysed by pyruvate dehydrogenase E1 component subunit alpha: PDHA2, PDHA1; pyruvate dehydrogenase E1 component subunit beta: PDHB; dihydrolipoyl dehydrogenase: DLD (121170781); pyruvate dehydrogenase E2 component (dihydrolipoyllysine-residue acetyltransferase): DLAT.
4) Enzyme N6-(dihydrolipoyl)lysine <=> Enzyme N6-(lipoyl)lysine. Enzyme N6-(dihydrolipoyl)lysine + NAD+ <=> Enzyme N6-(lipoyl)lysine + NADH + H+ (R07618, EC 1.8.1.4). Catalysed by dihydrolipoyl dehydrogenase: DLD.

Further reactions
* (S)-Malate <=> Pyruvate + CO2. (S)-Malate + NADP+ <=> Pyruvate + CO2 + NADPH + H+ (R00216, EC 1.1.1.40). Catalysed by malate dehydrogenase (oxaloacetate-decarboxylating)(NADP+): ME3 (121145341), ME1 (121158736).
* Oxaloacetate <=> (S)-Malate. (S)-Malate + NAD+ <=> Oxaloacetate + NADH + H+ (R00342, EC 1.1.1.37). Catalysed by malate dehydrogenase: MDH1 (121164933).
* Phosphoenolpyruvate => Pyruvate. ATP + Pyruvate <=> ADP + Phosphoenolpyruvate (R00200, EC 2.7.1.40). Catalysed by pyruvate kinase: PKM (121149375); pyruvate kinase isozymes R/L: PKLR (121168452).
* Acetyl phosphate => Acetate. Acetyl phosphate + H2O <=> Acetate + Orthophosphate (R00317, EC 3.6.1.7). Catalysed by acylphosphatase: ACYP1 (121153131), ACYP2 (121165040).
* Acetyl-CoA => Acetate. Acetyl-CoA + H2O <=> CoA + Acetate (R00227, EC 3.1.2.1). Catalysed by acetyl-CoA hydrolase: ACOT12 (121160239).
* Acetate <=> Acetyl adenylate. ATP + Acetate <=> Diphosphate + Acetyl adenylate (R00316, EC 6.2.1.1). Catalysed by acetyl-CoA synthetase: ACSS1 (121157049), ACSS2 (121157388).
* Acetyl adenylate <=> Acetyl-CoA. Acetyl adenylate + CoA <=> AMP + Acetyl-CoA (R00236, EC 6.2.1.1). Catalysed by acetyl-CoA synthetase: ACSS1, ACSS2.
* Acetyl-CoA => Acetoacetyl-CoA. 2 Acetyl-CoA <=> CoA + Acetoacetyl-CoA (R00238, EC 2.3.1.9). Catalysed by acetyl-CoA C-acetyltransferase: ACAT2 (121146006), ACAT1 (121154087).
* (S)-Malate <=> Pyruvate. (S)-Malate + NAD+ <=> Pyruvate + CO2 + NADH + H+ (R00214, EC 1.1.1.38). Catalysed by malate dehydrogenase (oxaloacetate-decarboxylating): ME2 (121159682).
* Pyruvate => Oxaloacetate. ATP + Pyruvate + HCO3- <=> ADP + Orthophosphate + Oxaloacetate (R00344, EC 6.4.1.1). Catalysed by pyruvate carboxylase: PC (121150192).
* Acetyl-CoA => Malonyl-CoA. ATP + Acetyl-CoA + HCO3- <=> ADP + Orthophosphate + Malonyl-CoA (R00742, EC 6.4.1.2). Catalysed by acetyl-CoA carboxylase / biotin carboxylase 2: ACACB (121171948); acetyl-CoA carboxylase / biotin carboxylase 1: ACACA (121170470).
* (R)-Lactate => Pyruvate. (R)-Lactate + 2 Ferricytochrome c <=> Pyruvate + 2 Ferrocytochrome c + 2 H+ (R00197, EC 1.1.2.4). Catalysed by D-lactate dehydrogenase (cytochrome): LDHD (121157910).
* Phosphoenolpyruvate => Pyruvate. Nucleoside triphosphate + Pyruvate <=> NDP + Phosphoenolpyruvate (R02320, EC 2.7.1.40). Catalysed by pyruvate kinase: PKM; pyruvate kinase isozymes R/L: PKLR.
* Oxaloacetate <=> Phosphoenolpyruvate. GTP + Oxaloacetate <=> GDP + Phosphoenolpyruvate + CO2 (R00431, EC 4.1.1.32). Catalysed by phosphoenolpyruvate carboxykinase (GTP): PCK2 (121149100), PCK1 (121161628).
* Oxaloacetate <=> Phosphoenolpyruvate. ITP + Oxaloacetate <=> IDP + Phosphoenolpyruvate + CO2 (R00726, EC 4.1.1.32). Catalysed by phosphoenolpyruvate carboxykinase (GTP): PCK2, PCK1.
* (S)-Malate <=> Fumarate. (S)-Malate <=> Fumarate + H2O (R01082, EC 4.2.1.2). Catalysed by fumarate hydratase, class II: FH (121148010).
* (S)-Lactate <=> Pyruvate. (S)-Lactate + NAD+ <=> Pyruvate + NADH + H+ (R00703, EC 1.1.1.27). Catalysed by L-lactate dehydrogenase: LDHB (121147736), 121152514, 121153838, LDHA (121161837), 121161838, 121162315.
* Ethanol <=> Acetaldehyde. Ethanol + NADP+ <=> Acetaldehyde + NADPH + H+ (R00746, EC 1.1.1.2). Catalysed by alcohol dehydrogenase (NADP+): 121154746, 121154747, 121154748.
* Acetaldehyde <=> Acetate. Acetaldehyde + NAD+ + H2O <=> Acetate + NADH + H+ (R00710, EC 1.2.1.3). Catalysed by aldehyde dehydrogenase (NAD+): ALDH1B1 (121144897), ALDH16A1 (121154866), ALDH2 (121160869), ALDH3A2 (121170022); aldehyde dehydrogenase family 9 member A1: ALDH9A1 (121171509); aldehyde dehydrogenase family 7 member A1: ALDH7A1 (121148908), 121167526.
* Ethanol <=> Acetaldehyde. Ethanol + NAD+ <=> Acetaldehyde + NADH + H+ (R00754, EC 1.1.1.1). Catalysed by S-(hydroxymethyl)glutathione dehydrogenase / alcohol dehydrogenase: ADH5 (121147173).
* (R)-S-Lactoylglutathione => (R)-Lactate. (R)-S-Lactoylglutathione + H2O <=> Glutathione + (R)-Lactate (R01736, EC 3.1.2.6). Catalysed by hydroxyacylglutathione hydrolase: 121167907.
* (R)-Lactaldehyde <=> Methylglyoxal. (R)-Lactaldehyde + NAD+ <=> Methylglyoxal + NADH + H+ (R02527, EC 1.1.1.79). Catalysed by glyoxylate/hydroxypyruvate reductase: GRHPR (121144554).
* (R)-S-Lactoylglutathione <=> Methylglyoxal. (R)-S-Lactoylglutathione <=> Glutathione + Methylglyoxal (R02530, EC 4.4.1.5). Catalysed by lactoylglutathione lyase: GLO1 (121158547).

The pathway described above: Pyruvate metabolism - Ochotona curzoniae (black-lipped pika)
KEGG pathway ocz00620
Class: Metabolism > Carbohydrate metabolism

Modules complete in this genome
* Pyruvate oxidation, pyruvate => acetyl-CoA (M00307)
